One subsystem of EMBL GEMs Paenirhodobacter enshiensis DW2 9, a genome-scale metabolic model of Paenirhodobacter enshiensis DW2 9: 11 reactions and 10 genes.
The model file names no subsystems; reactions are grouped by the subsystem or pathway that their identifiers have in BiGG, VMH, KEGG or MetaCyc, so a group may be only a fragment of its pathway.

1. Murein D,D-carboxypeptidase (murein5p3p) (periplasm), EC 3.4.16.4
   H2O + Two linked disacharide pentapeptide and tripeptide murein units (uncrosslinked, middle of chain) -> D-Alanine + Two linked disacharide tetrapeptide and tripeptide murein units (uncrosslinked, middle of chain)  (periplasm)
   Genes: WP_051909632.1 or WP_051910078.1 or WP_081880228.1

2. Murein polymerizing transglycosylase
   2 Undecaprenyl-diphospho-N-acetylmuramoyl-(N-acetylglucosamine)-L-ala-D-glu-meso-2,6-diaminopimeloyl-D-ala-D-ala [cytosol] -> 2 H+ [cytosol] + 2 Undecaprenyl diphosphate [cytosol] + Two linked disacharide pentapeptide murein units (uncrosslinked, middle of chain) [periplasm]
   Genes: WP_036633812.1 or WP_036636072.1 or WP_036639745.1 or WP_081880255.1 or (WP_036634058.1 and WP_036639745.1)

3. Murein crosslinking transpeptidase 1A:(A2pm->D-ala) (periplasm)
   Two linked disacharide pentapeptide murein units (uncrosslinked, middle of chain) -> D-Alanine + Two disacharide linked murein units, pentapeptide crosslinked tetrapeptide (A2pm->D-ala) (middle of chain)  (periplasm)
   Genes: WP_036636072.1 or WP_036637709.1 or WP_081880255.1

4. Murein D,D-carboxypeptidase (murein5px4p) (periplasm), EC 3.4.16.4
   H2O + Two disacharide linked murein units, pentapeptide crosslinked tetrapeptide (A2pm->D-ala) (middle of chain) -> D-Alanine + Two disacharide linked murein units, tetrapeptide corsslinked tetrapeptide (A2pm->D-ala) (middle of chain)  (periplasm)
   Genes: WP_051909632.1 or WP_051910078.1 or WP_081880228.1

5. Murein crosslinking transpeptidase 1B:(A2pm->A2pm) (periplasm)
   Two linked disacharide pentapeptide murein units (uncrosslinked, middle of chain) -> D-Alanyl-D-alanine + Two disacharide linked murein units, pentapeptide corsslinked tripeptide (A2pm->A2pm) (middle of chain)  (periplasm)
   Genes: WP_036637709.1 or WP_081880255.1

6. Murein L,D-carboxypeptidase (murein5px3p) (periplasm), EC 3.4.17.13
   H2O + Two disacharide linked murein units, pentapeptide corsslinked tripeptide (A2pm->A2pm) (middle of chain) -> D-Alanyl-D-alanine + Two disacharide linked murein units, tripeptide crosslinked tripeptide (A2pm->A2pm) (middle of chain)  (periplasm)

7. Murein D,D-carboxypeptidase (murein5p5p) (periplasm), EC 3.4.16.4
   H2O + Two linked disacharide pentapeptide murein units (uncrosslinked, middle of chain) -> D-Alanine + Two linked disacharide pentapeptide and tetrapeptide murein units (uncrosslinked, middle of chain)  (periplasm)
   Genes: WP_051909632.1 or WP_051910078.1 or WP_081880228.1

8. Murein D,D-carboxypeptidase (murein5p4p) (periplasm), EC 3.4.16.4
   H2O + Two linked disacharide pentapeptide and tetrapeptide murein units (uncrosslinked, middle of chain) -> D-Alanine + Two linked disacharide tetrapeptide murein units (uncrosslinked, middle of chain)  (periplasm)
   Genes: WP_051909632.1 or WP_051910078.1 or WP_081880228.1

9. Murein polymerizing transglycosylase 2 (three linked units)
   Undecaprenyl-diphospho-N-acetylmuramoyl-(N-acetylglucosamine)-L-ala-D-glu-meso-2,6-diaminopimeloyl-D-ala-D-ala [cytosol] + Two linked disacharide pentapeptide murein units (uncrosslinked, middle of chain) [periplasm] -> H+ [cytosol] + Undecaprenyl diphosphate [cytosol] + Three linked disacharide pentapeptide murein units (uncrosslinked, middle of chain) [periplasm]
   Genes: WP_036635820.1 or WP_036639745.1 or WP_081880255.1 or (WP_036634058.1 and WP_036639745.1)

10. Murein crosslinking transpeptidase 1A:(A2pm->D-ala) (periplasm)
   Three linked disacharide pentapeptide murein units (uncrosslinked, middle of chain) -> 2 D-Alanine + Three disacharide linked murein units (pentapeptide crosslinked tetrapeptide (A2pm->D-ala) tetrapeptide corsslinked tetrapeptide (A2pm->D-ala)) (middle of chain)  (periplasm)
   Genes: WP_036636072.1 or WP_036637709.1 or WP_081880255.1

11. Murein D,D-carboxypeptidase (murein5px4px4p) (periplasm), EC 3.4.16.4
   H2O + Three disacharide linked murein units (pentapeptide crosslinked tetrapeptide (A2pm->D-ala) tetrapeptide corsslinked tetrapeptide (A2pm->D-ala)) (middle of chain) -> D-Alanine + Three disacharide linked murein units (tetrapeptide crosslinked tetrapeptide (A2pm->D-ala) & tetrapeptide corsslinked tetrapeptide (A2pm->D-ala)) (middle of chain)  (periplasm)
   Genes: WP_051909632.1 or WP_051910078.1 or WP_081880228.1

Subsystem: Murein Biosynthesis